AGORA2 Streptomyces sp HPH0547: Biotin metabolism
Organism: Streptomyces sp HPH0547
6 reactions and 8 genes.

- L-alanine + proton + Pimeloyl-CoA ⇌ 8-Amino-7-oxononanoate + Carbon dioxide + Coenzyme A in the cytosol. 8-amino-7-oxononanoate synthase (EC 2.3.1.47), encoded by HMPREF1486_RS02750.
- 8-Amino-7-oxononanoate + S-Adenosyl-L-methionine ⇌ S-Adenosyl-4-methylthio-2-oxobutanoate + 7,8-Diaminononanoate in the cytosol. adenosylmethionine-8-amino-7-oxononanoate transaminase (EC 2.6.1.62), encoded by HMPREF1486_RS21295 or HMPREF1486_RS02760.
- ATP + Carbon dioxide + 7,8-Diaminononanoate → ADP + Dethiobiotin + 3 proton + hydrogenphosphate in the cytosol. dethiobiotin synthase (EC 6.3.3.3), encoded by HMPREF1486_RS02765.
- Biotinyl-5-AMP + Diphosphate → ATP + Biotin + proton in the cytosol. biotin-[acetyl-CoA-carboxylase] ligase, irreversible (EC 6.2.1.11, 6.3.4.9, 6.3.4.10, 6.3.4.11, 6.3.4.15), encoded by HMPREF1486_RS12505.
- Apocarboxylase (Lys residue) + Biotinyl-5-AMP → AMP + Holocarboxylase (biotin covalent bound to Lys residue of apoC) + proton in the cytosol. Holocarboxylase Synthestase (Biotin Protein Ligase), encoded by HMPREF1486_RS12505.
- Holocarboxylase (biotin covalent bound to Lys residue of apoC) + ATP + Bicarbonate → ADP + Carboxybiotin-carboxyl-carrier protein + proton + hydrogenphosphate in the cytosol. biotin-carboxyl-carrier-protein:carbon-dioxide ligase (ADP-forming), encoded by (HMPREF1486_RS12480 or HMPREF1486_RS07015) and (HMPREF1486_RS12480 or HMPREF1486_RS07010).